MapMan bin: Vesicle trafficking > ER export trafficking > vesicle tethering > TRAPP-I tethering complex > component TRAPPC5/TRS31
Species: Ceratophyllum demersum
Database: MapMan bin assignment (PLAZA 5.0)
Identifier: 22.1.3.1.5
Parent bin: Vesicle trafficking > ER export trafficking > vesicle tethering > TRAPP-I tethering complex

Genes assigned to this bin (2):
- CDE05G0409
- CDE05G3286
